DUMP biosynthesis in Carbonactinospora thermoautotrophica

Class: Pyrimidine metabolism. Proteins placed by automatic annotation (unreviewed entries).

Sub-pathway: dUMP from dCTP
Step 1 of 1: dCTP deaminase (dUMP-forming) (EC 3.5.4.30). Genes: dcd (LI90_102, A0A132MKU4)
  dCTP + 2 H2O = dUMP + NH4(+) + diphosphate [RHEA:19205]

Sub-pathway: dUMP from dCTP (dUTP route)
Step 2 of 2: dUTP diphosphatase (EC 3.6.1.23). Genes: dut (LI90_2595, A0A132MRC5)
  dUTP + H2O = dUMP + diphosphate + H(+) [RHEA:10248]
